# Ribosome - Achromobacter denitrificans
KEGG pathway adt03010
Organism: Achromobacter denitrificans (Prokaryotes > Bacteria > Betaproteobacteria > Achromobacter)
Genes are placed on KEGG's reference pathway by orthology. The organism may not use every step.
Class: Genetic Information Processing > Translation

Genes
* APT56_04240: 16S ribosomal RNA [K01977]
* APT56_09150: 16S ribosomal RNA [K01977]
* APT56_21605: 16S ribosomal RNA [K01977]
* APT56_04255: 23S ribosomal RNA [K01980]
* APT56_09165: 23S ribosomal RNA [K01980]
* APT56_21590: 23S ribosomal RNA [K01980]
* rrf (APT56_04260): 5S ribosomal RNA [K01985]
* rrf (APT56_09170): 5S ribosomal RNA [K01985]
* rrf (APT56_21580): 5S ribosomal RNA [K01985]
* rrf (APT56_21585): 5S ribosomal RNA [K01985]
* rpsA (APT56_07570): 30S ribosomal protein S1 [K02945]
* APT56_12240: 30S ribosomal protein S2 [K02967]
* APT56_27815: 30S ribosomal protein S3 [K02982]
* APT56_27670: 30S ribosomal protein S4 [K02986]
* APT56_27705: 30S ribosomal protein S5 [K02988]
* APT56_08080: 30S ribosomal protein S6 [K02990]
* APT56_27865: 30S ribosomal protein S7 [K02992]
* APT56_27720: 30S ribosomal protein S8 [K02994]
* APT56_03485: 30S ribosomal protein S9 [K02996]
* rpsJ (APT56_27850): 30S ribosomal protein S10 [K02946]
* APT56_27675: 30S ribosomal protein S11 [K02948]
* APT56_27870: 30S ribosomal protein S12 [K02950]
* APT56_27680: 30S ribosomal protein S13 [K02952]
* APT56_27725: 30S ribosomal protein S14 [K02954]
* APT56_05900: 30S ribosomal protein S15 [K02956]
* rpsP (APT56_09455): 30S ribosomal protein S16 [K02959]
* APT56_27800: 30S ribosomal protein S17 [K02961]
* APT56_08090: 30S ribosomal protein S18 [K02963]
* APT56_27825: 30S ribosomal protein S19 [K02965]
* APT56_18295: 30S ribosomal protein S20 [K02968]
* APT56_09580: 30S ribosomal protein S21 [K02970]
* APT56_00025: 50S ribosomal protein L1 [K02863]
* APT56_27830: 50S ribosomal protein L2 [K02886]
* APT56_27845: 50S ribosomal protein L3 [K02906]
* APT56_27840: 50S ribosomal protein L4 [K02926]
* APT56_27730: 50S ribosomal protein L5 [K02931]
* APT56_27715: 50S ribosomal protein L6 [K02933]
* APT56_08095: 50S ribosomal protein L9 [K02939]
* APT56_00020: 50S ribosomal protein L10 [K02864]
* APT56_00030: 50S ribosomal protein L11 [K02867]
* rplL (APT56_00015): 50S ribosomal protein L7/L12 [K02935]
* APT56_03480: 50S ribosomal protein L13 [K02871]
* APT56_27740: 50S ribosomal protein L14 [K02874]
* APT56_27695: 50S ribosomal protein L15 [K02876]
* APT56_27810: 50S ribosomal protein L16 [K02878]
* APT56_27660: 50S ribosomal protein L17 [K02879]
* APT56_27710: 50S ribosomal protein L18 [K02881]
* APT56_07720: 50S ribosomal protein L19 [K02884]
* rplT (APT56_10030): 50S ribosomal protein L20 [K02887]
* APT56_26320: 50S ribosomal protein L21 [K02888]
* APT56_27820: 50S ribosomal protein L22 [K02890]
* rplW (APT56_27835): 50S ribosomal protein L23 [K02892]
* rplX (APT56_27735): 50S ribosomal protein L24 [K02895]
* APT56_24490: 50S ribosomal protein L25/general stress protein Ctc [K02897]
* rpmA (APT56_26325): 50S ribosomal protein L27 [K02899]
* rpmB (APT56_21435): 50S ribosomal protein L28 [K02902]
* APT56_27805: 50S ribosomal protein L29 [K02904]
* APT56_27700: 50S ribosomal protein L30 [K02907]
* rpmE2 (APT56_07810): 50S ribosomal protein L31 [K02909]
* rpmF (APT56_06770): 50S ribosomal protein L32 [K02911]
* rpmG (APT56_21440): 50S ribosomal protein L33 [K02913]
* APT56_00280: 50S ribosomal protein L34 [K02914]
* APT56_10025: 50S ribosomal protein L35 [K02916]
* APT56_25110: 50S ribosomal protein L36 [K02919]
